7,8-dihydroneopterin triphosphate biosynthesis in Labilithrix luteola

Class: Cofactor biosynthesis. Proteins placed by automatic annotation (unreviewed entries).

Sub-pathway: 7,8-dihydroneopterin triphosphate from GTP
Step 1 of 1: GTP cyclohydrolase I (EC 3.5.4.16). Genes: AKJ09_04257 (A0A0K1PVN5)
  GTP + H2O = 7,8-dihydroneopterin 3'-triphosphate + formate + H(+) [RHEA:17473]
